Organism: Mycolicibacterium hippocampi. Proteins placed by automatic annotation (unreviewed entries).

Sub-pathway: cob(II)yrinate a,c-diamide from precorrin-2 (aerobic route)
Step 9 of 10: hydrogenobyrinic acid a,c-diamide synthase (glutamine-hydrolyzing) (EC 6.3.5.9). Genes: cobB_1 (MHIP_30660, A0A7I9ZP80), cobB (HLY00_3228, A0A850PUW0)
  hydrogenobyrinate + 2 L-glutamine + 2 ATP + 2 H2O = hydrogenobyrinate a,c-diamide + 2 L-glutamate + 2 ADP + 2 phosphate + 2 H(+) [RHEA:12544]

Sub-pathway: adenosylcobalamin from cob(II)yrinate a,c-diamide
Step 2 of 7: corrinoid adenosyltransferase (EC 2.5.1.17). Genes: HLY00_5587 (A0A850PGQ6)
  2 cob(II)yrinate a,c diamide + reduced [electron-transfer flavoprotein] + 2 ATP = 2 adenosylcob(III)yrinate a,c-diamide + 2 triphosphate + oxidized [electron-transfer flavoprotein] + 3 H(+) [RHEA:11528]
  2 cob(II)alamin + reduced [electron-transfer flavoprotein] + 2 ATP = 2 adenosylcob(III)alamin + 2 triphosphate + oxidized [electron-transfer flavoprotein] + 3 H(+) [RHEA:28671]
Step 2 of 7: corrinoid adenosyltransferase (EC 2.5.1.17). Genes: MHIP_49430 (A0A7I9ZTT7), HLY00_5429 (A0A850PQW8)
  2 cob(II)alamin + reduced [electron-transfer flavoprotein] + 2 ATP = 2 adenosylcob(III)alamin + 2 triphosphate + oxidized [electron-transfer flavoprotein] + 3 H(+) [RHEA:28671]
  2 cob(II)yrinate a,c diamide + reduced [electron-transfer flavoprotein] + 2 ATP = 2 adenosylcob(III)yrinate a,c-diamide + 2 triphosphate + oxidized [electron-transfer flavoprotein] + 3 H(+) [RHEA:11528]
Step 5 of 7: adenosylcobinamide-phosphate guanylyltransferase (EC 2.7.7.62); adenosylcobinamide kinase (EC 2.7.1.156). Genes: cobU (MHIP_13970, A0A7I9ZIY3), HLY00_1216 (A0A850PKV9)
  adenosylcob(III)inamide phosphate + GTP + H(+) = adenosylcob(III)inamide-GDP + diphosphate [RHEA:22712]
  adenosylcob(III)inamide + GTP = adenosylcob(III)inamide phosphate + GDP + H(+) [RHEA:15765]
  adenosylcob(III)inamide + ATP = adenosylcob(III)inamide phosphate + ADP + H(+) [RHEA:15769]
Step 7 of 7: adenosylcobinamide-GDP ribazoletransferase (EC 2.7.8.26). Genes: cobS (MHIP_43530, A0A7I9ZS48), cobS (HLY00_1737, A0A850PN67)
  alpha-ribazole 5'-phosphate + adenosylcob(III)inamide-GDP = adenosylcob(III)alamin 5'-phosphate + GMP + H(+) [RHEA:23560]
  alpha-ribazole + adenosylcob(III)inamide-GDP = adenosylcob(III)alamin + GMP + H(+) [RHEA:16049]

Not placed at a step:
Other members. Genes: cobQ (MHIP_13950, A0A7I9ZIR1), cobM (MHIP_13990, A0A7I9ZJ90), MHIP_13960 (A0A7I9ZJ99), MHIP_41070 (A0A7I9ZRG1), cobH (MHIP_41060, A0A7I9ZS82), cobD (MHIP_43930, A0A7I9ZS93), cobL (MHIP_41100, A0A7I9ZSC3), HLY00_5441 (A0A850PJV0), HLY00_1215 (A0A850PR09), HLY00_1887 (A0A850PSS5), HLY00_1218 (A0A850PSW2), HLY00_1883 (A0A850PTU5), cobQ (HLY00_1214, A0A850PUC6), cobD (HLY00_1693, A0A850PVR3), cbiM (HLY00_3662, A0A850PWG3), HLY00_1886 (A0A850PWI7), cbiN (HLY00_3661, A0A850Q0V1)

Pathway: adenosylcobalamin biosynthesis (cofactor biosynthesis) in Mycolicibacterium hippocampi.
